Protein biosynthesis > aminoacyl-tRNA synthetase activities > histidine-tRNA ligase
Lolium perenne, MapMan bin assignment (PLAZA 5.0)

Identifier: 17.2.10
Parent bin: Protein biosynthesis > aminoacyl-tRNA synthetase activities

Genes assigned to this bin (3):
- V3.Lp_chr1_0G3792
- V3.Lp_chr6_0G10062
- V3.Lp_chr7_0.1G8556
